2763666.3 (emmamglass/ProbioticsAndWomensHealth), a genome-scale metabolic model of Zhenhengia yiwuensis: subsystems with one or two reactions
The model file names no subsystems; reactions are grouped by the subsystem or pathway that their identifiers have in BiGG, VMH, KEGG or MetaCyc, so a group may be only a fragment of its pathway.
Gene identifiers with a prefix, such as lmoi:VV02_08280, appear to be sequence matches in KEGG and can belong to other species.

Limonene and pinene degradation
- (4S,7R)-4-Isopropenyl-7-methyl-2-oxo-oxepanone + H2O → (3S)-6-Hydroxy-3-isopropenyl-heptanoate + H+ in the cytosol. 4-isopropenyl-7-methyloxepan-2-one lactonohydrolase (EC 3.1.1.83), encoded by lmoi:VV02_08280 or ajo:RZ95_00605.
- Perillaldehyde + H2O + NAD ⇌ Perillic acid + NADH + 2 H+ in the cytosol. Aldehyde:NAD+ oxidoreductase (EC 1.2.1.3), encoded by cew:EKH84_13050.

Caprolactam degradation
- 2-Oxepanone + H2O → 6-Hydroxyhexanoate + H+ in the cytosol. epsilon-Caprolactone lactonohydrolase (EC 3.1.1.-, 3.1.1.17), encoded by lmoi:VV02_08280 or ajo:RZ95_00605.

glycerol degradation V
- Phosphoenolpyruvate + Glycerone → Pyruvate + Glycerone-phosphate in the cytosol. Phosphoenolpyruvate:glycerone phosphotransferase (EC 2.7.1.121), encoded by plap:EAO79_14435 or amd:AMED_7746 or alf:CFBP5473_16445.

Glycosphingolipid biosynthesis - ganglio series
- GM2 + H2O ⇌ N-Acetyl-beta-D-galactosamine + GM3 in the cytosol. N-Acetyl-D-galactosaminyl-(N-acetylneuraminyl)-D-galactosyl-D- glucosylceramide N-acetylhexosaminohydrolase (EC 3.2.1.52), encoded by strn:SNAG_1586 or cpf:CPF_1103 or erm:EYR00_13265 or fbe:FF125_09250 or cpf:CPF_1614 or pbj:VN24_06610 or dys:G7050_01495 or acel:acsn021_26320 or hpk:Hprae_2064.

Steroid hormone biosynthesis
- Estrone 3-sulfate + H2O → Estrone + Sulfate + H+ in the cytosol. Estrone 3-sulfate sulfohydrolase (EC 3.1.6.1, 3.1.6.2), encoded by tes:BW730_09190 or cmag:CBW24_06020 or hrr:HZS55_14625 or bhan:CGC63_03295 or vir:X953_15095 or capr:EQM14_02105 or paej:H70737_17455 or bcv:Bcav_0304.

lactose degradation II
- 3-Ketolactose + H2O ⇌ beta-D-Glucose + 3-Keto-beta-D-galactose in the cytosol. 3-Ketolactose Hydrolase (EC 3.2.1.23), encoded by pms:KNP414_06207 or alus:STSP2_01986 or alus:STSP2_02529 or pbp:STSP1_00922 or coh:EAV92_07050 or csep:CP523_12925 or csep:CP523_04130 or lrs:PX52LOC_03356.

Biosynthesis of unsaturated fatty acids
- 3-Oxostearoyl-CoA + NADPH + H+ ⇌ 3-Hydroxystearoyl-CoA + NADP in the cytosol. rxn07573 (EC 1.1.1.-), encoded by cew:EKH84_18220 or bhy:BHWA1_00910 or kyr:CVV65_08510 or carh:EGY05_03100 or cle:Clole_3507 or roc:HF520_04415 or ppul:RO07_19195.

Histidine metabolism
- L-histidinol-phosphate + H2O → L-Histidinol + Phosphate in the cytosol. HISTIDPHOS-RXN (EC 3.1.3.15), encoded by cct:CC1_06670 or dae:Dtox_1038 or gai:IMCC3135_02905 or cki:Calkr_1725.
- Imidazole acetaldehyde + H2O + NAD ⇌ 4-Imidazoleacetate + NADH + 2 H+ in the cytosol. Imidazole acetaldehyde:NAD+ oxidoreductase (EC 1.2.1.3), encoded by cew:EKH84_13050.

D-Alanine metabolism
- L-Alanine ⇌ D-Alanine in the cytosol. ALAR (EC 5.1.1.1), encoded by rrs:RoseRS_2559 or cew:EKH84_18020.
- 2 D-Alanine + ATP → ADP + Phosphate + H+ + Ala-Ala in the cytosol. ALAALAr (EC 6.3.2.4), encoded by cle:Clole_3829 or emt:CPZ25_010890.

Styrene degradation
- Acrylamide + H2O → Acrylate + NH3 in the cytosol. Acrylamidase (EC 3.5.1.4), encoded by vei:Veis_0353 or pbd:PBOR_08270 or far:ABE41_010835 or lagg:B0E33_10030 or paea:R70723_07540.

molybdenum cofactor biosynthesis
- Molybdopterin + ATP ⇌ 5'-O-{[({[(5aR,8R,9aR)-2-amino-4-oxo-6-sulfanyl-7-sulfido-3,5,5a,8,9a,10-hexahydro-4H-pyrano[3,2-g]pteridin-8-yl]methoxy}phosphinato)oxy]phosphinato}adenosine + PPi in the cytosol. ATP:molybdopterin adenylyltransferase (EC 2.7.7.75), encoded by acel:acsn021_20630 or cpy:Cphy_1481.
- Molybdate + 5'-O-{[({[(5aR,8R,9aR)-2-amino-4-oxo-6-sulfanyl-7-sulfido-3,5,5a,8,9a,10-hexahydro-4H-pyrano[3,2-g]pteridin-8-yl]methoxy}phosphinato)oxy]phosphinato}adenosine + H+ ⇌ Mo-molybdopterin + H2O + AMP in the cytosol. Adenylyl-Molybdopterin:Molybdate Molybdate Transferase (Amp-Forming) (EC 2.10.1.1), encoded by lxl:KDY119_02433 or dsa:Desal_3184 or iva:Isova_2221 or cbut:ATN24_12815 or aai:AARI_04680 or stha:NCTC11429_03977.

Xylene degradation
- NAD + CoA + Propanal ⇌ NADH + H+ + Propionyl-CoA in the cytosol. Propanal:Nad+ Oxidoreductase (Coa-Acylating) (EC 1.2.1.-, 1.2.1.87), encoded by txy:Thexy_2095.

Chlorocyclohexane and chlorobenzene degradation
- Chloroacetic acid + H2O ⇌ Cl- + Glycolate + H+ in the cytosol. Chloroacetic acid halidohydrolase (EC 3.8.1.2, 3.8.1.3), encoded by mpz:Marpi_2116 or cby:CLM_1123 or thz:CELL2_08205.

Aminoacyl-tRNA biosynthesis
- Glu-tRNA(Gln) + H2O + ATP + L-Glutamine ⇌ Gln-tRNA(Gln) + ADP + Phosphate + L-Glutamate + H+ in the cytosol. Glu-Trna(Gln):L-Glutamine Amido-Ligase(Adp-Forming) (EC 6.3.5.7), encoded by ccl:Clocl_2526 or ert:EUR_22340.
- Asn-tRNA(Asn) + ADP + Phosphate + L-Glutamate + 2 H+ ⇌ Asp-tRNA(Asn) + H2O + ATP + L-Glutamine in the cytosol. Asp-tRNA(Asn):L-glutamine amido-ligase (ADP-forming) (EC 6.3.5.6), encoded by ccl:Clocl_2526 or ert:EUR_22340.

Phenylpropanoid biosynthesis
- beta-D-Glucosyl-2-coumarinate + H2O ⇌ 2-Coumarinate + beta-D-Glucose in the cytosol. Beta-D-Glucosyl-2-Coumarinate Glucohydrolase (EC 3.2.1.21), encoded by pjd:Pjdr2_1175 or noa:BKM31_32915 or now:GBF35_11770.
- 5-Hydroxyferuloyl-CoA + S-Adenosyl-L-methionine ⇌ Sinapoyl-CoA + S-Adenosyl-homocysteine + H+ in the cytosol. S-Adenosyl-L-Methionine:Caffeoyl-Coa 3-O-Methyltransferase (EC 2.1.1.104), encoded by phh:AFB00_05105.

Fatty acid elongation
- Palmitoyl-CoA + H2O → Palmitate + CoA + H+ in the cytosol. Palmitoyl-Coa Deacylase (EC 3.1.2.2, 3.1.2.22), encoded by anb:ANA_C11553 or cyb:CYB_0112.

S-methyl-5'-thioadenosine degradation III
- H2O + H+ + 5-Methylthioadenosine ⇌ 5'-Deoxy-5'-methylthioinosine + NH3 in the cytosol. S-Methyl-5'-Thioadenosine Amidohydrolase (EC 3.5.4.31), encoded by barc:AOA65_0827 or roc:HF520_01710 or rst:ATY39_14950.

Naphthalene degradation
- (2-Naphthyl)methanol + NAD ⇌ 2-Naphthaldehyde + NADH + H+ in the cytosol. Alcohol:Nad+ Oxidoreductase (EC 1.1.1.1), encoded by fsu:Fisuc_1458 or sbu:SpiBuddy_2716 or bip:Bint_0115 or cew:EKH84_00725.
- 1-Naphthalenemethanol + NAD ⇌ 1-Naphthaldehyde + NADH + H+ in the cytosol. 1-Hydroxymethylnaphthalene:Nad+ Oxidoreductase (EC 1.1.1.1), encoded by fsu:Fisuc_1458 or sbu:SpiBuddy_2716 or bip:Bint_0115 or cew:EKH84_00725.

Fatty Acid Degradation
- 1-Alcohol + NAD ⇌ RCHO + NADH + H+ in the cytosol. primary_alcohol:NAD+ oxidoreductase (EC 1.1.1.1, 1.1.1.71), encoded by fsu:Fisuc_1458 or sbu:SpiBuddy_2716 or bip:Bint_0115 or cew:EKH84_00725.
- H2O + NAD + RCHO ⇌ Fatty acid + NADH + 2 H+ in the cytosol. Aldehyde:NAD+ oxidoreductase (EC 1.2.1.3, 1.2.1.5), encoded by cew:EKH84_13050.

Tyrosine metabolism
- 3,4-Dihydroxymandelaldehyde + NADH + H+ ⇌ 3,4-Dihydroxyphenylethyleneglycol + NAD in the cytosol. 3,4-Dihydroxyphenylglycolaldehyde Reductase (EC 1.1.1.1), encoded by fsu:Fisuc_1458 or sbu:SpiBuddy_2716 or bip:Bint_0115 or cew:EKH84_00725.
- 2 p-hydroxyphenylpyruvate + O2 → 2 4-Hydroxyphenylacetate + 2 CO2 in the cytosol. 4-Hydroxyphenylpyruvate:oxygen oxidoreductase (decarboxylating) (EC 1.2.3.13), no gene assigned.

Retinol metabolism
- Retinol + NAD ⇌ Retinal + NADH + H+ in the cytosol. Retinol Dehydrogenase (EC 1.1.1.1, 1.1.1.105), encoded by fsu:Fisuc_1458 or bip:Bint_0115.

Isoflavonoid biosynthesis
- Vestitone + NADP ⇌ 2'-Hydroformononetin + NADPH + 2 H+ in the cytosol. 2',7-dihydroxy-4',5'-methylenedioxyisoflavone reductase (EC 1.3.1.45), encoded by noi:FCL41_01510.

superpathway of seleno-compound metabolism
- O-Acetyl-L-serine + Selenide ⇌ Selenocysteine + Acetate in the cytosol. O3-Acetyl-L-serine acetate-lyase (adding hydrogen sulfide) (EC 2.5.1.47), encoded by clb:Clo1100_3840.

Carbon fixation pathways in prokaryotes
- NAD + Succinate ⇌ NADH + H+ + Fumarate in the cytosol. Nadh-Dependent Fumarate Reductase (EC 1.3.1.6), encoded by hho:HydHO_0552 or aae:aq_835.

nylon-6 oligomer degradation
- N-(6-Aminohexanoyl)-6-aminohexanoate + H2O ⇌ 2 Epsilcapramine in the cytosol. N-(6-Aminohexanoyl)-6-aminohexanoate amidohydrolase (EC 3.5.1.46), encoded by ag:BAA05087.

Rapoport-Luebering glycolytic shunt
- DPG + H2O ⇌ Phosphate + 2-Phospho-D-glycerate in the cytosol. Mipp1 (EC 3.1.3.80), encoded by fmo:C4N19_07540.

enterobacterial common antigen biosynthesis
- UDP-N-acetylglucosamine + Undecaprenylphosphate ⇌ Undecaprenyl diphospho N-acetyl-glucosamine + UMP in the cytosol. Udp-N-Acetyl-D-Glucosamine:Undecaprenyl-Phosphate N-Acetyl-D-Glucosamine Phosphotransferase (EC 2.7.8.33), encoded by cew:EKH84_00205.

Carbon fixation in photosynthetic organisms
- D-fructose-6-phosphate + Glyceraldehyde3-phosphate ⇌ D-Xylulose5-phosphate + D-Erythrose4-phosphate in the cytosol. Transketolase, Putative (EC 2.2.1.1), encoded by apv:Apar_0129 or cle:Clole_3482.
- Glycerone-phosphate + D-Erythrose4-phosphate ⇌ Sedoheptulose 1,7-bisphosphate in the cytosol. Sedoheptulose 1,7-Bisphosphate D-Glyceraldehyde-3-Phosphate-Lyase (EC 4.1.2.-, 4.1.2.13), encoded by cchv:BTM20_10865.

citrate lyase activation
- ATP + Dephospho-CoA ⇌ 2'-(5''-triphosphoribosyl)-3'-dephospho-CoA + Adenine in the cytosol. Atp:3'-Dephospho-Coa 5-Triphosphoribosyltransferase (EC 2.4.2.52, 2.7.8.25), encoded by auh:AWM75_07060.

Benzoate degradation
- 3-oxoadipate-enol-lactone + H2O ⇌ 3-Oxoadipate + H+ in the cytosol. 4-Carboxymethylbut-3-en-4-olide enol-lactonohydrolase (EC 3.1.1.24), encoded by bdc:DOE51_00460.

Penicillin and cephalosporin biosynthesis
- Deacetylcephalosporin C + Carbamoylphosphate ⇌ O-Carbamoyl-deacetylcephalosporin C + Phosphate in the cytosol. rxn03545 (EC 2.1.3.7), encoded by aab:A4R43_03245.

beta-Alanine metabolism
- 3-Aminopropanal + H2O + NAD ⇌ beta-Alanine + NADH + 2 H+ in the cytosol. 3-aminopropanal:NAD+ oxidoreductase (EC 1.2.1.-, 1.2.1.19, 1.2.1.3), encoded by cew:EKH84_13050.

Ascorbate and aldarate metabolism
- Glucurone + 2 H2O + NAD ⇌ D-Glucarate + NADH + 3 H+ in the cytosol. D-Glucuronolactone:NAD+ oxidoreductase (EC 1.2.1.3), encoded by cew:EKH84_13050.

Biosynthesis of ansamycins
- Aminofructose 6-phosphate + ribose-5-phosphate ⇌ Iminoerythrose 4-phosphate + Sedoheptulose7-phosphate in the cytosol. 1-deoxy-1-imino-D-erythrose 4-phosphate synthase (EC 2.2.1.1), encoded by apv:Apar_0129 or cle:Clole_3482.

Carotenoid biosynthesis
- Zeaxanthin + 2 UDP-glucose ⇌ Zeaxanthin diglucoside + 2 UDP in the cytosol. Zeaxanthin Glucosyltransferase (EC 2.4.1.276), encoded by pku:AUO94_14230.

pyruvate fermentation to acetate and lactate I
- NAD + CoA + Pyruvate ⇌ NADH + CO2 + Acetyl-CoA in the cytosol. Pyruvate Dehydrogenase (EC 1.2.1.-, 1.2.1.M10, 1.2.4.1), encoded by meye:TL18_01435.

superpathway of cytosolic glycolysis (plants), pyruvate dehydrogenase and TCA cycle
- NAD + CoA + 2-Oxoglutarate ⇌ NADH + CO2 + Succinyl-CoA in the cytosol. 2-Oxoglutarate dehydrogenase complex (EC 1.2.1.M9, 1.2.4.2, 1.8.1.4), encoded by meye:TL18_01435.

Atrazine degradation
- Hydroxyatrazine + H2O + H+ ⇌ N-Isopropylammelide + Ethylamine in the cytosol. 4-(Ethylamino)-2-Hydroxy-6-(Isopropylamino)-1,3,5-Triazine Ethylaminohydrolase (EC 3.5.4.43, 3.5.99.3), encoded by sbu:SpiBuddy_0452.
- 2-Chloro-4-hydroxy-6-amino-1,3,5-triazine + H2O ⇌ Ammelide + H+ + Cl- in the cytosol. 4-(Ethylamino)-2-Hydroxy-6-(Isopropylamino)-1,3,5-Triazine Ethylaminohydrolase (EC 3.5.99.3), encoded by sbu:SpiBuddy_0452.

Butirosin and neomycin biosynthesis
- NADPH + FMN + H+ ⇌ NADP + FMNH2 in the cytosol. FMN reductase (EC 1.5.1.-, 1.5.1.29, 1.5.1.38), encoded by shv:AAT16_09605.
- gamma-L-Glutamyl-butirosin B → Butirosin B + 5-Oxoproline in the cytosol. Gamma-L-Glutamyl-Butirosin-B Gamma-Glutamyltransferase (Cyclizing) (EC 2.3.2.-, 4.3.2.-, 4.3.2.6), encoded by ag:BAE07071.

Phosphonate and phosphinate metabolism
- Demethylphosphinothricin + Acetyl-CoA ⇌ N-Adpt + CoA + H+ in the cytosol. acetyl-CoA:demethylphosphinothricin N-acetyltransferase (EC 2.3.1.-, 2.3.1.183), encoded by vcy:IX92_06020.
- Fosfonet + H2O → Phosphate + Acetate + H+ in the cytosol. Phosphonoacetate phosphonohydrolase (EC 3.11.1.2), encoded by ary:ATC04_16335.

Ether lipid metabolism
- 1-Radyl-2-acyl-sn-glycero-3-phosphocholine + H2O ⇌ 1-Alkyl-sn-glycero-3-phosphocholine + Carboxylic acid + H+ in the cytosol. Plasmanylcholine 2-acylhydrolase (EC 3.1.1.4), encoded by kim:G3T16_16440.
- Plasmenylethanolamine + H2O ⇌ 1-Alkenylglycerophosphoethanolamine + Carboxylic acid + H+ in the cytosol. Plasmenylethanolamine 2-acylhydrolase (EC 3.1.1.4), encoded by kim:G3T16_16440.

Steroid biosynthesis
- Cholesterol ester + H2O ⇌ Cholesterol + Carboxylic acid + H+ in the cytosol. cholesterol ester acylhydrolase (EC 3.1.1.13), encoded by kim:G3T16_16440.

capsaicin biosynthesis
- Isobutyryl-CoA + 3 H2O + H+ + 2 Malonyl-acyl-carrierprotein- ⇌ (E)-8-methyl-6-nonenoate + 4 O2 + CoA + 2 ACP in the cytosol. RXN-8926, no gene assigned.
- 9 NADPH + 8 H+ + Isobutyryl-CoA + 2 Malonyl-acyl-carrierprotein- ⇌ 5 H2O + 9 NADP + CoA + 2 ACP + (E)-8-methyl-6-nonenoate in the cytosol. rxn41088_c, no gene assigned.

Monoterpenoid biosynthesis
- H2O + Geranyldiphosphate ⇌ Fenchyl alcohol + PPi + H+ in the cytosol. Geranyl-Diphosphate Diphosphate-Lyase [Cyclizing, (-)-Endo-Fenchol-Forming] (EC 4.2.3.10), no gene assigned.

superpathway of phospholipid biosynthesis I (bacteria)
- strcoa + Glycerol-3-phosphate ⇌ 1-octadecanoyl-sn-glycerol 3-phosphate + CoA in the cytosol. Rxnqt-4383.M (EC 2.3.1.15), no gene assigned.

L-lysine biosynthesis I
- Pyruvate + L-Aspartate4-semialdehyde → Dihydrodipicolinate + 2 H2O + H+ in the cytosol. L-Aspartate-4-Semialdehyde Hydro-Lyase (Adding Pyruvate And Cyclizing) (EC 4.2.1.52), no gene assigned.

oleoresin monoterpene volatiles biosynthesis
- Geranyldiphosphate → (-)-beta-Phellandrene + PPi + H+ in the cytosol. (-)-Beta-Phellandrene Synthase (EC 4.2.3.52), no gene assigned.

L-methionine biosynthesis IV (archaea)
- 2 Reduced-ferredoxins + 3 H+ + H2S + L-Aspartate4-semialdehyde ⇌ 2 Oxidized-ferredoxins + H2O + Homocysteine in the cytosol. rxn41427_c (EC 2.8.1.m), no gene assigned.

rubber biosynthesis
- Isopentenyldiphosphate + Farnesyldiphosphate → trans,trans,cis-Geranylgeranyl diphosphate + PPi + H+ in the cytosol. Farnesyl Diphosphate:Isopentenyl Diphosphate Farnesyl Cistransferase (EC 2.5.1.-), no gene assigned.

Bisphenol degradation
- 4-Hydroxyphenylacetate + H2O ⇌ Acetate + Quinol in the cytosol. aryl-ester hydrolase (EC 3.1.1.-, 3.1.1.2), no gene assigned.

nitrate reduction V (assimilatory)
- 4 H+ + Nitrite + 3 NADH-P-OR-NOP ⇌ 2 H2O + NH3 + 3 NAD(P)+ in the cytosol. Nitrite reductase (NAD(P)H) (EC 1.7.1.4), no gene assigned.

iron reduction and absorption
- 2 Fe2+ [extracellular] ⇌ 2 Fe2+ [cytosol]. RXN-9458.ce, no gene assigned.

poly(ribitol phosphate) wall teichoic acid biosynthesis I (B. subtilis)
- Undecaprenyl diphospho N-acetyl-glucosamine + UDP-N-acetyl-D-mannosamine ⇌ N-Acetyl-beta-D-mannosaminyl-1,4-N-acetyl-D- glucosaminyldiphosphoundecaprenol + UDP in the cytosol. Udp-N-Acetyl-D-Mannosamine:N-Acetyl-Beta-D-Glucosaminyldiphosphoundecaprenol Beta-1,4-N-Acetylmannosaminyltransferase (EC 2.4.1.187), no gene assigned.

4-aminophenol degradation
- H2O + H+ + p-Aminophenol ⇌ NH3 + Quinol in the cytosol. benzene-1,4-diol synthase (EC 3.5.4.-), no gene assigned.

nitrate reduction I (denitrification)
- Nitrite [extracellular] + Nitrate [extracellular] ⇌ Nitrite [cytosol] + Nitrate [cytosol]. Trans-Rxn0-239.Cp, no gene assigned.

nitrogen fixation I (ferredoxin)
- 16 H2O + 16 ATP + N2 + 8 Reduced-ferredoxins ⇌ 16 ADP + 16 Phosphate + 2 NH3 + 6 H+ + H2 + 8 Oxidized-ferredoxins in the cytosol. NITROGENASE-RXN (EC 1.18.6.1), no gene assigned.

1,3-propanediol biosynthesis (engineered)
- D-Glucose [extracellular] + H+ [extracellular] ⇌ D-Glucose [cytosol] + H+ [cytosol]. D-glucose transport in via proton symport, no gene assigned.